MapMan bin: Protein modification > acetylation > NatC N-terminal acetylase complex > catalytic component NAA30
Species: Manihot esculenta
Database: MapMan bin assignment (MapMan store resource 540)
Identifier: 18.2.3.1
Parent bin: Protein modification > acetylation > NatC N-terminal acetylase complex

Genes assigned to this bin (1):
- LOC110625987 (N-alpha-acetyltransferase MAK3)
